MapMan bin: RNA processing > organelle machinery > pre-mRNA splicing > plastidial RNA splicing > splicing factor (OTP70)
Species: Pisum sativum
Database: MapMan bin assignment (PLAZA 5.0)
Identifier: 16.11.4.1.5
Parent bin: RNA processing > organelle machinery > pre-mRNA splicing > plastidial RNA splicing

Genes assigned to this bin (1):
- Psat5g144800
